One subsystem of EMBL GEMs Desulfovibrio vulgaris str Miyazaki F, a genome-scale metabolic model of Desulfovibrio vulgaris str Miyazaki F: 3 reactions and 2 genes.
The model file names no subsystems; reactions are grouped by the subsystem or pathway that their identifiers have in BiGG, VMH, KEGG or MetaCyc, so a group may be only a fragment of its pathway.

1. HSDx, EC 1.1.1.3
   L-Homoserine + NAD+ <-> L-Aspartate 4-semialdehyde + H+ + NADH  (cytosol)
   Genes: WP_012612543.1

2. L-allo-Threonine Aldolase, EC 4.1.2.5
   L-Allo-threonine -> Acetaldehyde + Glycine  (cytosol)
   Genes: WP_012611721.1

3. Threonine aldolase, EC 4.1.2.5
   L-Threonine -> Acetaldehyde + Glycine  (cytosol)
   Genes: WP_012611721.1

Subsystem: Glycine, serine, alanine, and threonine metabolism